A KEGG organism pathway
Organism: Spathaspora passalidarum (Eukaryotes > Fungi > Ascomycetes > Pichiomycetes)
Derived from the reference map by orthology, which does not show that the pathway is active here.

Reaction sequence 1 (genes listed for only part of it)
(1) Glycine + NAD+ => ADP-5-ethyl-4-methylthiazole-2-carboxylate. NAD+ + Glycine + [Protein]-L-cysteine <=> ADP-5-ethyl-4-methylthiazole-2-carboxylate + Nicotinamide + [Protein]-dehydroalanine + 3 H2O (R10685, EC 2.4.2.60). Catalysed by cysteine-dependent adenosine diphosphate thiazole synthase: SPAPADRAFT_51398.
(2) ADP-5-ethyl-4-methylthiazole-2-carboxylate => 2-(2-Carboxy-4-methylthiazol-5-yl)ethyl phosphate. Reaction R10711. No gene is listed for this step.
(3) New starting compound: Pyridoxal phosphate => 4-Amino-2-methyl-5-(phosphooxymethyl)pyrimidine. Reaction R10686. No gene is listed for this step.
(4) 4-Amino-2-methyl-5-(phosphooxymethyl)pyrimidine => 4-Amino-5-hydroxymethyl-2-methylpyrimidine diphosphate. ATP + 4-Amino-2-methyl-5-(phosphooxymethyl)pyrimidine <=> ADP + 4-Amino-5-hydroxymethyl-2-methylpyrimidine diphosphate (R04509, EC 2.7.4.7). Catalysed by hydroxymethylpyrimidine/phosphomethylpyrimidine kinase / thiaminase: SPAPADRAFT_60829.
(5) 4-Amino-5-hydroxymethyl-2-methylpyrimidine diphosphate + 2-(2-Carboxy-4-methylthiazol-5-yl)ethyl phosphate => Thiamin monophosphate. 4-Amino-5-hydroxymethyl-2-methylpyrimidine diphosphate + 2-(2-Carboxy-4-methylthiazol-5-yl)ethyl phosphate <=> Thiamin monophosphate + Diphosphate + CO2 (R10712, EC 2.5.1.3). Catalysed by thiamine-phosphate diphosphorylase / hydroxyethylthiazole kinase: SPAPADRAFT_140906.
(6) Thiamin monophosphate => Thiamine. Thiamin monophosphate + H2O <=> Thiamine + Orthophosphate (R02135, EC 3.1.3.1, 3.1.3.2). Catalysed by alkaline phosphatase: SPAPADRAFT_55826; acid phosphatase: SPAPADRAFT_134430, SPAPADRAFT_59874, SPAPADRAFT_65580; low molecular weight phosphotyrosine protein phosphatase: SPAPADRAFT_56873.
(7) Thiamine => Thiamin diphosphate. ATP + Thiamine <=> AMP + Thiamin diphosphate (R00619, EC 2.7.6.2). Catalysed by thiamine pyrophosphokinase: SPAPADRAFT_61302.

Further reactions
* 5-(2-Hydroxyethyl)-4-methylthiazole => 4-Methyl-5-(2-phosphooxyethyl)thiazole. ATP + 5-(2-Hydroxyethyl)-4-methylthiazole <=> ADP + 4-Methyl-5-(2-phosphooxyethyl)thiazole (R04448, EC 2.7.1.50). Catalysed by thiamine-phosphate diphosphorylase / hydroxyethylthiazole kinase: SPAPADRAFT_140906.
* 4-Amino-5-hydroxymethyl-2-methylpyrimidine => 4-Amino-2-methyl-5-(phosphooxymethyl)pyrimidine. ATP + 4-Amino-5-hydroxymethyl-2-methylpyrimidine <=> ADP + 4-Amino-2-methyl-5-(phosphooxymethyl)pyrimidine (R03471, EC 2.7.1.49). Catalysed by hydroxymethylpyrimidine/phosphomethylpyrimidine kinase / thiaminase: SPAPADRAFT_60829.
* 4-Amino-5-hydroxymethyl-2-methylpyrimidine diphosphate + 4-Methyl-5-(2-phosphooxyethyl)thiazole => Thiamin monophosphate. 4-Amino-5-hydroxymethyl-2-methylpyrimidine diphosphate + 4-Methyl-5-(2-phosphooxyethyl)thiazole <=> Diphosphate + Thiamin monophosphate (R03223, EC 2.5.1.3). Catalysed by thiamine-phosphate diphosphorylase / hydroxyethylthiazole kinase: SPAPADRAFT_140906.
* Thiamin diphosphate => Thiamin triphosphate. Thiamin diphosphate + ADP <=> Thiamin triphosphate + AMP (R11319, EC 2.7.4.3). Catalysed by adenylate kinase: SPAPADRAFT_57198.
* Thiamine => 4-Amino-5-hydroxymethyl-2-methylpyrimidine + 5-(2-Hydroxyethyl)-4-methylthiazole. Thiamine + H2O <=> 4-Amino-5-hydroxymethyl-2-methylpyrimidine + 5-(2-Hydroxyethyl)-4-methylthiazole + H+ (R02133, EC 3.5.99.2). Catalysed by hydroxymethylpyrimidine/phosphomethylpyrimidine kinase / thiaminase: SPAPADRAFT_60829.
* 4-Amino-5-aminomethyl-2-methylpyrimidine => 4-Amino-5-hydroxymethyl-2-methylpyrimidine. 4-Amino-5-aminomethyl-2-methylpyrimidine + H2O <=> 4-Amino-5-hydroxymethyl-2-methylpyrimidine + Ammonia (R09993, EC 3.5.99.2). Catalysed by hydroxymethylpyrimidine/phosphomethylpyrimidine kinase / thiaminase: SPAPADRAFT_60829.
* [Enzyme]-cysteine + L-Cysteine => [Enzyme]-S-sulfanylcysteine. [Enzyme]-cysteine + L-Cysteine <=> [Enzyme]-S-sulfanylcysteine + L-Alanine (R07460, EC 2.8.1.7). Catalysed by cysteine desulfurase: SPAPADRAFT_57634.

This pathway is Thiamine metabolism - Spathaspora passalidarum.
KEGG pathway spaa00730
Class: Metabolism > Metabolism of cofactors and vitamins
